# Nicotinate and nicotinamide metabolism - Pseudomonas fulva
KEGG pathway pfv00760
Organism: Pseudomonas fulva (Prokaryotes > Bacteria > other Gammaproteobacteria > Pseudomonas)
Derived from the reference map by orthology, which does not show that the pathway is active here.
Class: Metabolism > Metabolism of cofactors and vitamins

## NAD biosynthesis, aspartate => quinolinate => NAD (module M00115, complete in this genome)
(1) L-Aspartate => Iminoaspartate. L-Aspartate + Oxygen <=> Iminoaspartate + Hydrogen peroxide (R00481, EC 1.4.3.16). Catalysed by L-aspartate oxidase: Psefu_3243.
(2) Iminoaspartate => Quinolinate. Quinolinate + 2 H2O + Orthophosphate <=> Iminoaspartate + Glycerone phosphate (R04292, EC 2.5.1.72). Catalysed by quinolinate synthase: Psefu_1540.
(3) Quinolinate => Nicotinate D-ribonucleotide. Nicotinate D-ribonucleotide + Diphosphate + CO2 <=> Quinolinate + 5-Phospho-alpha-D-ribose 1-diphosphate (R03348, EC 2.4.2.19). Catalysed by nicotinate-nucleotide pyrophosphorylase (carboxylating): Psefu_0599.
(4) Nicotinate D-ribonucleotide <=> Deamino-NAD+. ATP + Nicotinate D-ribonucleotide <=> Diphosphate + Deamino-NAD+ (R03005, EC 2.7.7.1, 2.7.7.18). Catalysed by nicotinate-nucleotide adenylyltransferase: Psefu_3629; HTH-type transcriptional regulator, transcriptional repressor of NAD biosynthesis genes: Psefu_1622.
(5) Deamino-NAD+ => NAD+. ATP + Deamino-NAD+ + Ammonia <=> AMP + Diphosphate + NAD+ (R00189, EC 6.3.1.5). Catalysed by NAD+ synthase: Psefu_3995.

## Further reactions
Succinate semialdehyde => Succinate. Succinate semialdehyde + NAD+ + H2O <=> Succinate + NADH + H+ (R00713, EC 1.2.1.16). Catalysed by succinate-semialdehyde dehydrogenase / glutarate-semialdehyde dehydrogenase: Psefu_0095, Psefu_1095, Psefu_1099, Psefu_3752, Psefu_0219.
Succinate semialdehyde => Succinate. Succinate semialdehyde + NADP+ + H2O <=> Succinate + NADPH + H+ (R00714, EC 1.2.1.16, 1.2.1.79). Catalysed by succinate-semialdehyde dehydrogenase / glutarate-semialdehyde dehydrogenase: Psefu_0095, Psefu_1095, Psefu_1099, Psefu_3752, Psefu_0219.
Nicotinate D-ribonucleotide <=> Nicotinate. Nicotinate D-ribonucleotide + Diphosphate + ADP + Orthophosphate <=> Nicotinate + 5-Phospho-alpha-D-ribose 1-diphosphate + ATP + H2O + H+ (R01724, EC 6.3.4.21). Catalysed by nicotinate phosphoribosyltransferase: Psefu_3996.
Nicotinate D-ribonucleotide => Nicotinate D-ribonucleoside. Nicotinate D-ribonucleotide + H2O <=> Nicotinate D-ribonucleoside + Orthophosphate (R03346, EC 3.1.3.5). Catalysed by 5'/3'-nucleotidase: Psefu_3402.
Deamino-NAD+ => Nicotinate D-ribonucleotide. Deamino-NAD+ + H2O <=> AMP + Nicotinate D-ribonucleotide (R03004, EC 3.6.1.22, 3.6.1.9). Catalysed by NAD+ diphosphatase: Psefu_2265; nucleoside triphosphate diphosphatase: Psefu_1499.
Nicotinamide => Nicotinate. Nicotinamide + H2O <=> Nicotinate + Ammonia (R01268, EC 3.5.1.19). Catalysed by nicotinamidase/pyrazinamidase: Psefu_3997.
NAD+ => Nicotinamide D-ribonucleotide. NAD+ + H2O <=> AMP + Nicotinamide D-ribonucleotide (R00103, EC 3.6.1.22, 3.6.1.9). Catalysed by NAD+ diphosphatase: Psefu_2265; nucleoside triphosphate diphosphatase: Psefu_1499.
Nicotinamide D-ribonucleotide <=> NAD+. ATP + Nicotinamide D-ribonucleotide <=> Diphosphate + NAD+ (R00137, EC 2.7.7.1, 2.7.7.18). Catalysed by nicotinate-nucleotide adenylyltransferase: Psefu_3629; HTH-type transcriptional regulator, transcriptional repressor of NAD biosynthesis genes: Psefu_1622.
NAD+ => NADP+. ATP + NAD+ <=> ADP + NADP+ (R00104, EC 2.7.1.23). Catalysed by NAD+ kinase: Psefu_1823.
NAD+ <=> NADP+. NADPH + NAD+ <=> NADP+ + NADH (R00112, EC 1.6.1.1). Catalysed by NAD(P) transhydrogenase: Psefu_2898.
NAD+ => Nicotinamide. NAD+ + Histone N6-acetyl-L-lysine + H2O <=> Nicotinamide + Histone-L-lysine + O-Acetyl-ADP-ribose + H+ (R10633, EC 2.3.1.286). Catalysed by NAD-dependent protein deacetylase/lipoamidase: Psefu_1871.
NAD+ => Nicotinamide. NAD+ + Protein N6-acetyl-L-lysine + H2O <=> Nicotinamide + Protein lysine + O-Acetyl-ADP-ribose + H+ (R10634, EC 2.3.1.286). Catalysed by NAD-dependent protein deacetylase/lipoamidase: Psefu_1871.
NAD+ <=> NADP+. NADPH + NAD+ + H+ <=> NADP+ + NADH + H+ (R13176, EC 7.1.1.1). Catalysed by proton-translocating NAD(P)+ transhydrogenase subunit alpha: Psefu_3475, Psefu_3476; proton-translocating NAD(P)+ transhydrogenase subunit beta: Psefu_3477.
Nicotinamide D-ribonucleotide => Nicotinate D-ribonucleotide. Nicotinamide D-ribonucleotide + H2O <=> Nicotinate D-ribonucleotide + Ammonia (R02322, EC 3.5.1.42). Catalysed by nicotinamide-nucleotide amidase: Psefu_1325, Psefu_2400, Psefu_3140.
Nicotinamide D-ribonucleotide => Nicotinamide-beta-riboside. Nicotinamide D-ribonucleotide + H2O <=> Nicotinamide-beta-riboside + Orthophosphate (R02323, EC 3.1.3.5). Catalysed by 5'/3'-nucleotidase: Psefu_3402.
Nicotinamide-beta-riboside => Nicotinamide D-ribonucleotide. ATP + Nicotinamide-beta-riboside <=> ADP + Nicotinamide D-ribonucleotide (R02324, EC 2.7.1.22). Catalysed by HTH-type transcriptional regulator, transcriptional repressor of NAD biosynthesis genes: Psefu_1622.

## Compounds on the reference map, across all species
NAD+; NADP+; Pyruvate; Succinate; L-Aspartate; Glycerone phosphate; Fumarate; Nicotinamide; Propanoate; Succinate semialdehyde; Nicotinate; 4-Aminobutanoate; Nicotinamide D-ribonucleotide; Nicotine; Deamino-NAD+; 2,3-Dimethylmaleate; 6-Hydroxynicotinate; (S)-6-Hydroxynicotine; 2,5-Dihydroxypyridine; Nicotinate D-ribonucleotide; 6-Hydroxypseudooxynicotine; Maleic acid; Maleamate; Methylitaconate; 1-Methylnicotinamide; 2-Methyleneglutarate; (R)-6-Hydroxynicotine; 2,6-Dihydroxypyridine; Nicotinamide-beta-riboside; 2,3,6-Trihydroxypyridine; (2R,3S)-2,3-Dimethylmalate; Quinolinate; 6-Oxo-1,4,5,6-tetrahydronicotinate; Nicotinurate; Iminoaspartate; Nicotinate D-ribonucleoside; N1-Methyl-2-pyridone-5-carboxamide; N1-Methyl-4-pyridone-5-carboxamide; 1-Methylpyrrolinium; 2,6-Dihydroxynicotinate; 2,6-Dihydroxypseudooxynicotine; 4-Methylaminobutyrate; 2,6-Dihydroxy-N-methylmyosmine; Blue pigment; 2-Formylglutarate; (R)-Nicotine; (S)-2-(Hydroxymethyl)glutarate; N-Formylmaleamic acid; 4-Oxo-1-(3-pyridyl)-1-butanone; 3-Succinoylpyridine; 6-Hydroxy-3-succinoylpyridine; Pseudooxynicotine; 3,3'-Bipyridine-2,2',5,5',6,6'-hexol; 5-(N-Methyl-4,5-dihydro-1H-pyrrol-2-yl)pyridin-2-ol; N-Methylmyosmine

## Modules complete in this genome
NAD biosynthesis, aspartate => quinolinate => NAD (M00115)

## Related pathways
Citrate cycle (TCA cycle); Alanine, aspartate and glutamate metabolism; Tryptophan metabolism; Pyruvate metabolism; C5-Branched dibasic acid metabolism
